Ergothioneine biosynthesis in Nocardia wallacei

Class: Amino-acid biosynthesis. Proteins placed by automatic annotation (unreviewed entries).

Member: glutamate--cysteine ligase (EC 6.3.2.2). Genes: gshA (NWFMUON74_10220, A0A7G1KE26)
  L-cysteine + L-glutamate + ATP = gamma-L-glutamyl-L-cysteine + ADP + phosphate + H(+) [RHEA:13285]
Member: L-histidine N(alpha)-methyltransferase (EC 2.1.1.44). Genes: egtD (NWFMUON74_10250, A0A7G1KG83)
  L-histidine + 3 S-adenosyl-L-methionine = hercynine + 3 S-adenosyl-L-homocysteine + 3 H(+) [RHEA:38471]
Member: gamma-glutamyl hercynylcysteine S-oxide synthase (EC 1.14.99.50). Genes: egtB (NWFMUON74_10230, A0A7G1KEC7)
  gamma-L-glutamyl-L-cysteine + hercynine + O2 = gamma-L-glutamyl-hercynylcysteine S-oxide + H2O [RHEA:42672]
Member: gamma-glutamyl hercynylcysteine S-oxide hydrolase (EC 3.5.1.118). Genes: egtC (NWFMUON74_10240, A0A7G1KDF2)
  gamma-L-glutamyl-hercynylcysteine S-oxide + H2O = S-(hercyn-2-yl)-L-cysteine S-oxide + L-glutamate [RHEA:42684]
Member: hercynylcysteine S-oxide lyase (EC 4.4.1.36). Genes: iscS (NWFMUON74_10210, A0A7G1KH08)
  S-(hercyn-2-yl)-L-cysteine S-oxide + AH2 + H(+) = ergothioneine + pyruvate + A + NH4(+) [RHEA:42688]
